Heme O biosynthesis in Flavivirga aquatica

Class: Porphyrin-containing compound metabolism. Proteins placed by automatic annotation (unreviewed entries).

Sub-pathway: heme O from protoheme
Step 1 of 1: heme o synthase (EC 2.5.1.141). Genes: ctaB (A8C32_10720, A0A1E5TCV0)
  heme b + (2E,6E)-farnesyl diphosphate + H2O = Fe(II)-heme o + diphosphate [RHEA:28070]
